Propanoate metabolism - Methanimicrococcus stummii
KEGG pathway mees00640
Organism: Methanimicrococcus stummii (Prokaryotes > Archaea > Methanobacteriota > Methanimicrococcus)
Genes are placed on KEGG's reference pathway by orthology. The organism may not use every step.
Class: Metabolism > Carbohydrate metabolism

## Reactions
* Propanoyl-CoA <=> Propionyladenylate. Propionyladenylate + CoA <=> AMP + Propanoyl-CoA (R00926, EC 6.2.1.1). Catalysed by acetyl-CoA synthetase: acsA (MmiEs2_10550).
* Propionyladenylate <=> Propanoate. ATP + Propanoate <=> Diphosphate + Propionyladenylate (R01354, EC 6.2.1.1). Catalysed by acetyl-CoA synthetase: acsA.
* Propanoyl-CoA => 2-Oxobutanoate. 2 Oxidized ferredoxin + 2-Oxobutanoate + CoA <=> 2 Reduced ferredoxin + Propanoyl-CoA + CO2 + 2 H+ (R01199, EC 1.2.7.1). Catalysed by pyruvate ferredoxin oxidoreductase alpha subunit: padG (MmiEs2_15270); pyruvate ferredoxin oxidoreductase beta subunit: MmiEs2_15260; pyruvate ferredoxin oxidoreductase delta subunit: porD (MmiEs2_15280); pyruvate ferredoxin oxidoreductase gamma subunit: padE (MmiEs2_15290).
* Propanoyl phosphate <=> Propanoyl-CoA. Propanoyl-CoA + Orthophosphate <=> Propanoyl phosphate + CoA (R00921, EC 2.3.1.8). Catalysed by phosphate acetyltransferase: pta (MmiEs2_00480).
* Propanoate <=> Propanoyl phosphate. ATP + Propanoate <=> ADP + Propanoyl phosphate (R01353, EC 2.7.2.1). Catalysed by acetate kinase: ackA (MmiEs2_00490).
